Organism: Saliniradius amylolyticus HMF8227, genome GCF_003143555.1 (Gammaproteobacteria); 6 of 37 orthologous groups of one pathway present.

- FlgN, Flagellar biosynthesis/type III secretory pathway chaperone FlgN (COG3418): HMF8227_RS04110 (WP_109338979.1, 139 aa)
- MltE, Lytic murein transglycosylase or regulatory protein (may contain LysM/invasin domain), includes type III secretion system proteins IagB/IpgF/YsaH (COG0741): HMF8227_RS05225 (WP_109339173.1, 554 aa), HMF8227_RS14120 (WP_239421320.1, 644 aa)
- SctL, Flagellar biosynthesis/Type III secretion system stator protein FliH/YscL/OrgB/HrpE, SctL family (COG1317): HMF8227_RS10450 (WP_109340123.1, 265 aa)
- SctN, Flagellar biosynthesis/Type III secretion system ATPase FliI/YscN/InvC/EscN, SctN family (COG1157): HMF8227_RS10445 (WP_109340122.1, 445 aa)
- SctQ, Flagellar biosynthesis/Type III secretion system protein FliN/YscQ/SpaO/HrcQ, SctQ family (COG1886): HMF8227_RS10420 (WP_109340117.1, 142 aa)
- YlqH, Type III secretion system substrate exporter, FlhB-like (COG2257): HMF8227_RS04025 (WP_109338964.1, 104 aa)
Not found in this genome: LcrH (COG6021), LcrQ (COG6030), SctA (COG6009), SctB (COG6010), SctD (COG6011), SctE (COG5613), SctF (COG6012), SctG (COG3126), SctI (COG6013), SctJ (COG4669), SctK (COG6014), SctO (COG6015), SctP (COG6016), SctR (COG4790), SctS (COG4794), SctT (COG4791), SctU (COG4792), SctV (COG4789), SctW (COG6017), SycN (COG6023), TyeA (COG6024), YopE (COG6025), YopH (COG5599), YopM (COG4886), YopP (COG6026), YopR (COG6028), YopT (COG6029), YscB (COG6020), YscE (COG6019), YscG (COG6018), YscX (COG6022)

Pathway or system: Type III secretion system.
